Organism: Olea europaea
Source: MapMan bin assignment (PLAZA 5.0)

Genes assigned to this bin (2):
- Oeu034562.1
- Oeu038763.1

MapMan bin: RNA processing > pre-mRNA splicing > U2-type-intron-specific major spliceosome > U2 small nuclear ribonucleoprotein particle (snRNP) > pre-mRNA splicing factor (PHF5)
Identifier: 16.2.1.2.5
Parent bin: RNA processing > pre-mRNA splicing > U2-type-intron-specific major spliceosome > U2 small nuclear ribonucleoprotein particle (snRNP)
